Organism: Sequoiadendron giganteum
Source: MapMan bin assignment (PLAZA 5.0)

Genes assigned to this bin (1):
- SEGI_39736

MapMan bin: Protein translocation > chloroplast > inner envelope Sec2 post-import insertion system > component SecA2
Identifier: 23.1.4.1
Parent bin: Protein translocation > chloroplast > inner envelope Sec2 post-import insertion system
